Prephenate biosynthesis in Emergencia timonensis

Class: Metabolic intermediate biosynthesis. Proteins placed by automatic annotation (unreviewed entries).

Sub-pathway: prephenate from chorismate
Step 1 of 1: chorismate mutase (EC 5.4.99.5); prephenate dehydratase (EC 4.2.1.51). Genes: DW099_01650 (A0A415E6A5)
  chorismate = prephenate [RHEA:13897]
  prephenate + H(+) = 3-phenylpyruvate + CO2 + H2O [RHEA:21648]
